cis-vaccenate biosynthesis in Fragilariopsis cylindrus
Subsystem of 16bestgem Fragilariopsis cylindrus, a genome-scale metabolic model of Fragilariopsis cylindrus. It holds 5 reactions and 19 genes.

reaction | equation | compartment | EC | gene rule | PMID
2.3.1.179-RXN: (Z)-hexadec-11-enoyl-[acyl-carrier protein]:malonyl-[acyl-carrier protein] C-acyltransferase (decarboxylating) | a palmitoleoyl-[acp] + a malonyl-[acp] + H+ => an (11Z)-3-oxooctadec-11-enoyl-[acp] + CO2 + a soluble [acyl-carrier protein] | cytosol | - | (FRACYDRAFT_271240) or (FRACYDRAFT_228745) or (FRACYDRAFT_171253) or (FRACYDRAFT_260660) | -
RXN-9556: 3-oxo-cis-vaccenoyl-[acyl-carrier protein] reductase | an (11Z)-3-oxooctadec-11-enoyl-[acp] + NADPH + H+ => a (3R,11Z)-3-hydroxyoctadec-11-enoyl-[acp] + NADP+ | cytosol | - | (FRACYDRAFT_188091) or (FRACYDRAFT_208648) or (FRACYDRAFT_223820) or (FRACYDRAFT_200536 and FRACYDRAFT_209709 and FRACYDRAFT_156363) or (FRACYDRAFT_243934) | -
RXN-9557: 3-hydroxy-cis-vaccenoyl-[acyl-carrier protein] dehydratase | a (3R,11Z)-3-hydroxyoctadec-11-enoyl-[acp] => a (2E,11Z)-octadeca-2,11-dienoyl-[acp] + H2O | cytosol | - | FRACYDRAFT_232938 | -
RXN-9558 | a (2E,11Z)-octadeca-2,11-dienoyl-[acp] + NADH + H+ => a cis-vaccenoyl-[acp] + NAD+ | cytosol | - | (FRACYDRAFT_186602) or (FRACYDRAFT_173527) or (FRACYDRAFT_267984 and FRACYDRAFT_248431) or (FRACYDRAFT_180818) or (FRACYDRAFT_271586) | -
RXN-9555 | a cis-vaccenoyl-[acp] + H2O => cis-vaccenate + a soluble [acyl-carrier protein] + H+ | cytosol | - | FRACYDRAFT_235828 | -

Genes: FRACYDRAFT_271240, FRACYDRAFT_228745, FRACYDRAFT_171253, FRACYDRAFT_260660, FRACYDRAFT_235828, FRACYDRAFT_188091, FRACYDRAFT_208648, FRACYDRAFT_223820, FRACYDRAFT_200536, FRACYDRAFT_209709, FRACYDRAFT_156363, FRACYDRAFT_243934, FRACYDRAFT_232938, FRACYDRAFT_186602, FRACYDRAFT_173527, FRACYDRAFT_267984, FRACYDRAFT_248431, FRACYDRAFT_180818, FRACYDRAFT_271586